AGORA2 Methylobacterium radiotolerans JCM 2831: Biotin metabolism
Organism: Methylobacterium radiotolerans JCM 2831
7 reactions and 11 genes.
Reactions are grouped by the subsystem they have in other AGORA2 strains.

1. 8-amino-7-oxononanoate synthase, EC 2.3.1.47
   L-alanine + H+ + Pimeloyl-CoA <-> 8-Amino-7-oxononanoate + CO2 + CoA  (cytoplasm)

2. adenosylmethionine-8-amino-7-oxononanoate transaminase, EC 2.6.1.62
   8-Amino-7-oxononanoate + S-Adenosyl-L-methionine <-> S-Adenosyl-4-methylthio-2-oxobutanoate + 7,8-Diaminononanoate  (cytoplasm)
   Genes: 426355.14.901.peg

3. 8-amino-7-oxononanoate synthase (pimeloyl-ACP), EC 2.3.1.47
   L-alanine + H+ + Pimeloyl-ACP <-> 8-Amino-7-oxononanoate + acyl carrier protein + CO2  (cytoplasm)
   Genes: 426355.14.peg.902

4. biotin-[acetyl-CoA-carboxylase] ligase, irreversible, EC 6.2.1.11, 6.3.4.9, 6.3.4.10, 6.3.4.11, 6.3.4.15
   Biotinyl-5-AMP + Diphosphate -> ATP + Biotin + H+  (cytoplasm)
   Genes: g.1428.peg.2777

5. biotin-carboxyl-carrier-protein:carbon-dioxide ligase (ADP-forming)
   Holocarboxylase (biotin covalent bound to Lys residue of apoC) + ATP + Bicarbonate -> ADP + Carboxybiotin-carboxyl-carrier protein + H+ + phosphate  (cytoplasm)
   Genes: unknown gene and g.1428.peg.1380 and unknown gene and g.1428.peg.1824

6. Biotinidase (Biotin), EC 3.5.1.12
   Biocytin + H2O -> Biotin + L-lysine  (cytoplasm)
   Genes: g.1428.peg.1054 or g.1428.peg.288 or g.1428.peg.1600 or g.1428.peg.5378 or g.1428.peg.328

7. Biotin synthase, EC 2.8.1.6
   S-Adenosyl-L-methionine + Dethiobiotin + Sulfur -> Biotin + 5-Deoxyadenosine + H+ + L-methionine  (cytoplasm)
   Genes: 426355.14.5138.peg